Aromatic Compounds Degradation, B Ketoadipate pathway in Halomonas taeanensis BH539
Subsystem of EMBL GEMs Halomonas taeanensis BH539, a genome-scale metabolic model of Halomonas taeanensis BH539. It holds 7 reactions and 9 genes.
The model file names no subsystems; reactions are grouped by the subsystem or pathway that their identifiers have in BiGG, VMH, KEGG or MetaCyc, so a group may be only a fragment of its pathway.

reaction | equation | compartment | EC | gene rule | PMID
Benzoate 1,2-dioxygenase | H+ + NADH + O2 + Benzoate => NAD+ + Cis-1,2-Dihydroxycyclohexa-3,5-diene-1-carboxylate | cytosol | 1.14.12.10 | (WP_092523801.1 and WP_092523803.1) or (WP_092523455.1 and WP_092523801.1 and WP_092523803.1) or (WP_092523798.1 and WP_092523801.1 and WP_092523803.1) | -
1,2-dihydrodihydroxybenzoate dehydrogenase | NAD+ + Cis-1,2-Dihydroxycyclohexa-3,5-diene-1-carboxylate => CO2 + NADH + Catechol | cytosol | 1.3.1.25 | WP_092523805.1 | -
Catechol 1,2-dioxygenase; | O2 + Catechol => 2 H+ + Cis,cis-Muconate | cytosol | 1.13.11.1 | WP_092523795.1 | -
Muconate cycloisomerase | H+ + Cis,cis-Muconate <=> Mucolactone | cytosol | 5.5.1.1 | WP_092523791.1 | -
Mucolactone isomerase | Mucolactone <=> 5-Oxo-4,5-dihydrofuran-2-acetate | cytosol | 5.3.3.4 | WP_092523793.1 | -
3-oxoadipate enol-lactone hydrolase | H2O + 5-Oxo-4,5-dihydrofuran-2-acetate => H+ + 3-Oxoadipate | cytosol | 3.1.1.24 | WP_092523840.1 | -
3-oxoadipate CoA-transferase | Succinyl-CoA + 3-Oxoadipate => 3-Oxoadipyl-CoA + Succinate | cytosol | 2.8.3.6 | - | -